2763671.3 (emmamglass/ProbioticsAndWomensHealth), a genome-scale metabolic model of Jingyaoa shaoxingensis: subsystems with one or two reactions
The model file names no subsystems; reactions are grouped by the subsystem or pathway that their identifiers have in BiGG, VMH, KEGG or MetaCyc, so a group may be only a fragment of its pathway.
The model names genes by KEGG entries, such as acac:EYQ97_15175. These are probably homologs, not this organism's own genes.

glycerol degradation V
- Phosphoenolpyruvate + Glycerone → Pyruvate + Glycerone-phosphate in the cytosol. Phosphoenolpyruvate:glycerone phosphotransferase (EC 2.7.1.121), encoded by acac:EYQ97_15175 or acac:EYQ97_15180 or arca:HC352_05765 or csci:HDCHBGLK_00755 or rob:CK5_12870.

Fatty acid elongation
- Palmitoyl-CoA + H2O → Palmitate + CoA + H+ in the cytosol. Palmitoyl-Coa Deacylase (EC 3.1.2.2, 3.1.2.22), encoded by rst:ATY39_10555.

lactose degradation II
- 3-Ketolactose + H2O ⇌ beta-D-Glucose + 3-Keto-beta-D-galactose in the cytosol. 3-Ketolactose Hydrolase (EC 3.2.1.23), encoded by bhan:CGC63_11925 or grc:GI584_08315 or ere:EUBREC_2033 or bwh:A9C19_16260 or cbol:CGC65_04435 or lrs:PX52LOC_03356.

Chlorocyclohexane and chlorobenzene degradation
- Chloroacetic acid + H2O ⇌ Cl- + Glycolate + H+ in the cytosol. Chloroacetic acid halidohydrolase (EC 3.8.1.2, 3.8.1.3), encoded by bpro:PMF13cell1_03764 or pys:Py04_0641.
- 3-Chloro-cis,cis-muconate + H+ ⇌ Protoanemonin + CO2 + Cl- in the cytosol. rxn03691 (EC 5.5.1.1), encoded by pfo:Pfl01_2325.

molybdenum cofactor biosynthesis
- Molybdopterin + ATP ⇌ 5'-O-{[({[(5aR,8R,9aR)-2-amino-4-oxo-6-sulfanyl-7-sulfido-3,5,5a,8,9a,10-hexahydro-4H-pyrano[3,2-g]pteridin-8-yl]methoxy}phosphinato)oxy]phosphinato}adenosine + PPi in the cytosol. ATP:molybdopterin adenylyltransferase (EC 2.7.7.75), encoded by rpne:NCTC8284_03738 or carg:RSJ17_17235 or byl:A4V09_02710.
- Molybdate + 5'-O-{[({[(5aR,8R,9aR)-2-amino-4-oxo-6-sulfanyl-7-sulfido-3,5,5a,8,9a,10-hexahydro-4H-pyrano[3,2-g]pteridin-8-yl]methoxy}phosphinato)oxy]phosphinato}adenosine + H+ ⇌ Mo-molybdopterin + H2O + AMP in the cytosol. Adenylyl-Molybdopterin:Molybdate Molybdate Transferase (Amp-Forming) (EC 2.10.1.1), encoded by lxl:KDY119_02433 or rum:CK1_27570 or stha:NCTC11429_03977 or iva:Isova_2221 or csr:Cspa_c30180 or aai:AARI_04680.

Phenylpropanoid biosynthesis
- beta-D-Glucosyl-2-coumarinate + H2O ⇌ 2-Coumarinate + beta-D-Glucose in the cytosol. Beta-D-Glucosyl-2-Coumarinate Glucohydrolase (EC 3.2.1.21), encoded by rim:ROI_00440 or rgn:RGna_17045 or rto:RTO_24470 or byl:A4V09_09430 or now:GBF35_11770 or bpro:PMF13cell1_05049 or blab:EYS05_02135.
- 5-Hydroxyferuloyl-CoA + S-Adenosyl-L-methionine ⇌ Sinapoyl-CoA + S-Adenosyl-homocysteine + H+ in the cytosol. S-Adenosyl-L-Methionine:Caffeoyl-Coa 3-O-Methyltransferase (EC 2.1.1.104), encoded by bce:BC4378.

Carbon fixation pathways in prokaryotes
- Corrinoid + H+ + 5-Methyltetrahydrofolate ⇌ Methylcorrinoid + Tetrahydrofolate in the cytosol. 5-Methyltetrahydrofolate:Corrinoid Co-Methyltransferase (EC 2.1.1.-, 2.1.1.258, 2.3.1.169), encoded by rob:CK5_28650 or blab:EYS05_14255.

superpathway of seleno-compound metabolism
- O-Acetyl-L-serine + Selenide ⇌ Selenocysteine + Acetate in the cytosol. O3-Acetyl-L-serine acetate-lyase (adding hydrogen sulfide) (EC 2.5.1.47), encoded by ehl:EHLA_0505.

D-Alanine metabolism
- L-Alanine ⇌ D-Alanine in the cytosol. ALAR (EC 5.1.1.1), encoded by rrs:RoseRS_2559 or bpro:PMF13cell1_03749.
- ATP + 2 D-Alanine → ADP + Phosphate + H+ + Ala-Ala in the cytosol. ALAALAr (EC 6.3.2.4), encoded by blab:EYS05_08405.

ribose phosphorylation
- Ribose ⇌ beta-D-Ribofuranose in the cytosol. D-Ribose Pyranase (EC 5.-.-.-, 5.4.99.-, 5.4.99.62), encoded by kpul:GXN76_04590.

Aminoacyl-tRNA biosynthesis
- Glu-tRNA(Gln) + H2O + ATP + L-Glutamine ⇌ Gln-tRNA(Gln) + ADP + Phosphate + L-Glutamate + H+ in the cytosol. Glu-Trna(Gln):L-Glutamine Amido-Ligase(Adp-Forming) (EC 6.3.5.7), encoded by rix:RO1_39020 or rho:RHOM_10065 or arf:AR1Y2_2540.
- Asn-tRNA(Asn) + ADP + Phosphate + L-Glutamate + 2 H+ ⇌ Asp-tRNA(Asn) + H2O + ATP + L-Glutamine in the cytosol. Asp-tRNA(Asn):L-glutamine amido-ligase (ADP-forming) (EC 6.3.5.6), encoded by rix:RO1_39020 or rho:RHOM_10065 or arf:AR1Y2_2540.

Toluene degradation
- 4-Methylmuconolactone → H+ + 3-Methyl-cis,cis-muconate in the cytosol. 4-Methylmuconolactone lyase (decyclizing) (EC 5.5.1.1, 5.5.1.7), encoded by pfo:Pfl01_2325.
- 3-Methyl-cis,cis-muconate + H+ ⇌ 3-Methylmuconolactone in the cytosol. muconate cycloisomerase (EC 5.5.1.1), encoded by pfo:Pfl01_2325.

Fluorobenzoate degradation
- 4-Fluoromuconolactone → 3-Fluoro-cis,cis-muconate + H+ in the cytosol. 4-fluoromuconolactone lyase (decyclizing) (EC 5.5.1.1), encoded by pfo:Pfl01_2325.

Biosynthesis of ansamycins
- Aminofructose 6-phosphate + ribose-5-phosphate ⇌ Iminoerythrose 4-phosphate + Sedoheptulose7-phosphate in the cytosol. 1-deoxy-1-imino-D-erythrose 4-phosphate synthase (EC 2.2.1.1), encoded by blau:DQQ01_14215 or rto:RTO_02150 or bpro:PMF13cell1_00237 or apv:Apar_0129 or mhw:ACT01_03430.

Caprolactam degradation
- 2-Oxepanone + H2O → 6-Hydroxyhexanoate + H+ in the cytosol. epsilon-Caprolactone lactonohydrolase (EC 3.1.1.-, 3.1.1.17), encoded by gmr:GmarT_39380 or rpy:Y013_13520 or lmoi:VV02_16325 or lmoi:VV02_08280.

Taurine and hypotaurine metabolism
- ATP + Acetate ⇌ Acetylphosphate + ADP in the cytosol. Acetate Kinase (Ec:2.7.2.1) (EC 2.7.2.15), encoded by acom:CEW83_03290 or cls:CXIVA_20630.
- Phosphate + Acetyl-CoA ⇌ CoA + Acetylphosphate in the cytosol. Acetyl-Coa:Phosphate Acetyltransferase (EC 2.3.1.8), encoded by rob:CK5_24860.

superpathway of (Kdo)2-lipid A biosynthesis
- D-Ribulose5-phosphate ⇌ D-Arabinose5-phosphate in the cytosol. D-Arabinose-5-Phosphate Aldose-Ketose-Isomerase (EC 5.3.1.13), encoded by cmiu:B1H56_11440 or ibu:IB211_00460.

Steroid hormone biosynthesis
- Estrone 3-sulfate + H2O → Estrone + Sulfate + H+ in the cytosol. Estrone 3-sulfate sulfohydrolase (EC 3.1.6.1, 3.1.6.2), encoded by vir:X953_15095.

N-Glycan biosynthesis
- Dolichyl phosphate + H+ + GDP-mannose ⇌ Dolichyl phosphate D-mannose + GDP in the cytosol. GDPmannose:dolichyl-phosphate O-beta-D-mannosyltransferase (EC 2.4.1.83), encoded by mag:amb1082 or sul:SYO3AOP1_1007 or mett:CIT01_10190.

citrate lyase activation
- ATP + Dephospho-CoA ⇌ 2'-(5''-triphosphoribosyl)-3'-dephospho-CoA + Adenine in the cytosol. Atp:3'-Dephospho-Coa 5-Triphosphoribosyltransferase (EC 2.4.2.52, 2.7.8.25), encoded by auh:AWM75_07060.

C5-Branched dibasic acid metabolism
- Itaconate + ATP + CoA ⇌ Itaconyl-CoA + ADP + Phosphate in the cytosol. Itaconate--CoA ligase (ADP-forming) (EC 6.2.1.5), encoded by acia:SE86_06500.

Naphthalene degradation
- (2-Naphthyl)methanol + NAD ⇌ 2-Naphthaldehyde + NADH + H+ in the cytosol. Alcohol:Nad+ Oxidoreductase (EC 1.1.1.1), encoded by rob:CK5_15330 or blab:EYS05_02125.
- 1-Naphthalenemethanol + NAD ⇌ 1-Naphthaldehyde + NADH + H+ in the cytosol. 1-Hydroxymethylnaphthalene:Nad+ Oxidoreductase (EC 1.1.1.1), encoded by rob:CK5_15330 or blab:EYS05_02125.

Ether lipid metabolism
- Plasmenylethanolamine + H2O ⇌ 2-Acyl-1-(1-alkenyl)-sn-glycero-3-phosphate + H+ + Aminoethanol in the cytosol. R07385 (EC 3.1.4.4), encoded by msj:MSSAC_2701.

Metabolism of xenobiotics by cytochrome P450
- 1,2-Dihydronaphthalene-1,2-diol + NADP → 1,2-Naphthalenediol + NADPH + H+ in the cytosol. 1,2-Dihydronaphthalene-1,2-diol dehydrogenase (EC 1.3.1.20), encoded by ppy:PPE_00921.

Styrene degradation
- NH3 + PACT → Benzyl cyanide + 2 H2O + H+ in the cytosol. NIT2 (NITRILASE 2) (EC 3.5.5.1), encoded by ges:VT84_22790.
- Acrylamide + H2O → Acrylate + NH3 in the cytosol. Acrylamidase (EC 3.5.1.4), encoded by lagg:B0E33_10030.

trehalose degradation I (low osmolarity)
- H2O + Trehalose 6-phosphate ⇌ beta-D-Glucose + beta-D-Glucose 6-phosphate in the cytosol. R06113 (EC 3.2.1.122, 3.2.1.93), encoded by elp:P12B_c3817.

cyanate degradation
- H+ + H2CO3 ⇌ H2O + CO2 in the cytosol. Carbonic acid hydro-lyase (EC 4.2.1.1), encoded by bprl:CL2_26520.

4-hydroxyphenylacetate degradation
- 4-Hydroxy-2-ketopimelate ⇌ Pyruvate + 4-Oxobutanoate in the cytosol. 4-Hydroxy-2-Oxo-Heptandioate Succinate Semialdehyde-Lyase (Pyruvate-Forming) (EC 4.1.2.-, 4.1.2.52), encoded by obj:EIO64_15945.

Biosynthesis of vancomycin group antibiotics
- (S)-4-Hydroxymandelate + FMN ⇌ 4-Hydroxybenzoylformate + FMNH2 in the cytosol. rxn04482, encoded by fpra:CG447_04040.

Phosphonate and phosphinate metabolism
- Demethylphosphinothricin + Acetyl-CoA ⇌ N-Adpt + CoA + H+ in the cytosol. acetyl-CoA:demethylphosphinothricin N-acetyltransferase (EC 2.3.1.-, 2.3.1.183), encoded by ag:CAA35093.

fructoselysine and psicoselysine degradation
- fructoselysine + ATP ⇌ Fructoselysine 6-phosphate + ADP + H+ in the cytosol. rxn11510 (EC 2.7.1.-, 2.7.1.218), encoded by cbol:CGC65_02995 or lbw:C3V36_02990.

Biosynthesis of type II polyketide products
- Plicamycin → 4'-keto-mithramycin + 2 H+ in the cytosol. R09354, encoded by ag:CAK50787.

L-methionine biosynthesis IV (archaea)
- 2 Reduced-ferredoxins + 3 H+ + H2S + L-Aspartate4-semialdehyde ⇌ 2 Oxidized-ferredoxins + H2O + Homocysteine in the cytosol. rxn41427_c (EC 2.8.1.m), no gene assigned.

nitrate reduction I (denitrification)
- Nitrite [extracellular] + Nitrate [extracellular] ⇌ Nitrite [cytosol] + Nitrate [cytosol]. Trans-Rxn0-239.Cp, no gene assigned.

rubber biosynthesis
- Isopentenyldiphosphate + Farnesyldiphosphate → trans,trans,cis-Geranylgeranyl diphosphate + PPi + H+ in the cytosol. Farnesyl Diphosphate:Isopentenyl Diphosphate Farnesyl Cistransferase (EC 2.5.1.-), no gene assigned.

iron reduction and absorption
- 2 Fe2+ [extracellular] ⇌ 2 Fe2+ [cytosol]. RXN-9458.ce, no gene assigned.

Bisphenol degradation
- H2O + 4-Hydroxyphenylacetate ⇌ Acetate + Quinol in the cytosol. 4-Hydroxyphenylacetate Hydrolase (EC 3.1.1.-, 3.1.1.2), no gene assigned.

nitrate reduction V (assimilatory)
- 4 H+ + Nitrite + 3 NADH-P-OR-NOP ⇌ 2 H2O + NH3 + 3 NAD(P)+ in the cytosol. Nitrite reductase (NAD(P)H) (EC 1.7.1.4), no gene assigned.

L-lysine biosynthesis I
- Pyruvate + L-Aspartate4-semialdehyde → Dihydrodipicolinate + 2 H2O + H+ in the cytosol. L-Aspartate-4-Semialdehyde Hydro-Lyase (Adding Pyruvate And Cyclizing) (EC 4.2.1.52), no gene assigned.

poly(ribitol phosphate) wall teichoic acid biosynthesis I (B. subtilis)
- Undecaprenyl diphospho N-acetyl-glucosamine + UDP-N-acetyl-D-mannosamine ⇌ N-Acetyl-beta-D-mannosaminyl-1,4-N-acetyl-D- glucosaminyldiphosphoundecaprenol + UDP in the cytosol. Udp-N-Acetyl-D-Mannosamine:N-Acetyl-Beta-D-Glucosaminyldiphosphoundecaprenol Beta-1,4-N-Acetylmannosaminyltransferase (EC 2.4.1.187), no gene assigned.

enterobacterial common antigen biosynthesis
- UDP-N-acetylglucosamine + Undecaprenylphosphate ⇌ UMP + Undecaprenyl diphospho N-acetyl-glucosamine in the cytosol. Udp-N-Acetyl-D-Glucosamine:Undecaprenyl-Phosphate N-Acetyl-D-Glucosamine Phosphotransferase (EC 2.7.8.33), no gene assigned.

nitrite-dependent anaerobic methane oxidation
- 2 NO ⇌ O2 + N2 in the cytosol. R09996, no gene assigned.

oleoresin monoterpene volatiles biosynthesis
- Geranyldiphosphate → PPi + H+ + (-)-beta-Phellandrene in the cytosol. (-)-Beta-Phellandrene Synthase (EC 4.2.3.52), no gene assigned.

4-aminophenol degradation
- H2O + H+ + p-Aminophenol ⇌ NH3 + Quinol in the cytosol. benzene-1,4-diol synthase (EC 3.5.4.-), no gene assigned.

archaetidylserine and archaetidylethanolamine biosynthesis
- (2S)-2,3-bis{[(3R,7R,11R)-3,7,11,15-tetramethylhexadecyl]oxy}propyl phosphate + 16 Oxidized-ferredoxins ⇌ 2,3-Bis-O-(geranylgeranyl)glycerol 1-phosphate + 16 H+ + 16 Reduced-ferredoxins in the cytosol. rxn45744_c, no gene assigned.
- 8 NAD(P)+ + (2S)-2,3-bis{[(3R,7R,11R)-3,7,11,15-tetramethylhexadecyl]oxy}propyl phosphate ⇌ 8 H+ + 2,3-Bis-O-(geranylgeranyl)glycerol 1-phosphate + 8 NADH-P-OR-NOP in the cytosol. rxn46348_c (EC 1.3.1.101), no gene assigned.